N(7)-methylguanine-tRNA biosynthesis in Chryseobacterium lacus

Class: tRNA modification. Proteins placed by automatic annotation (unreviewed entries).

Member: tRNA (guanine(46)-N(7))-methyltransferase (EC 2.1.1.33). Genes: trmB (DQ356_01640, A0A368N401)
  guanosine(46) in tRNA + S-adenosyl-L-methionine = N(7)-methylguanosine(46) in tRNA + S-adenosyl-L-homocysteine [RHEA:42708]
